Ubiquinone biosynthesis in Rhizobium rhizogenes K84

Class: Cofactor biosynthesis. Proteins placed by automatic annotation (unreviewed entries).

Member: 4-hydroxybenzoate polyprenyltransferase (EC 2.5.1.39). Genes: ubiA (Arad_1166, B9JAJ7), ubiA (Arad_3059, B9JHA0)
  all-trans-octaprenyl diphosphate + 4-hydroxybenzoate = 4-hydroxy-3-(all-trans-octaprenyl)benzoate + diphosphate [RHEA:27782]
Other members. Genes: ubiB (Arad_0594, B9J7S7), Arad_4454 (B9JCQ1), Arad_2341 (B9JF68)
